# Galactose metabolism - Lactobacillus sp. wkB8
KEGG pathway law00052
Organism: Lactobacillus sp. wkB8 (Prokaryotes > Bacteria > Bacilli > Lactobacillus)
The steps and any description are KEGG's general ones. This genome's genes are matched to them by orthology.
Only part of this genome's gene assignments is listed here.
Class: Metabolism > Carbohydrate metabolism

[Galactose degradation, Leloir pathway, galactose => alpha-D-glucose-1P (module M00632, complete in this genome)]
1. D-Galactose <=> alpha-D-Galactose (R10619, EC 5.1.3.3). Catalysed by aldose 1-epimerase: LACWKB8_0037.
2. alpha-D-Galactose => alpha-D-Galactose 1-phosphate. ATP + alpha-D-Galactose <=> ADP + alpha-D-Galactose 1-phosphate (R01092, EC 2.7.1.6). Catalysed by galactokinase: LACWKB8_1342.
3. alpha-D-Galactose 1-phosphate + UDP-glucose <=> UDP-alpha-D-galactose + D-Glucose 1-phosphate. UDP-glucose + alpha-D-Galactose 1-phosphate <=> D-Glucose 1-phosphate + UDP-alpha-D-galactose (R00955, EC 2.7.7.12). Catalysed by UDPglucose--hexose-1-phosphate uridylyltransferase: LACWKB8_1341.
4. UDP-alpha-D-galactose <=> UDP-glucose. UDP-glucose <=> UDP-alpha-D-galactose (R00291, EC 5.1.3.2). Catalysed by UDP-glucose 4-epimerase: LACWKB8_0398.

[Further reactions]
* D-Tagatose 6-phosphate <=> D-Tagatose 1,6-bisphosphate. D-Tagatose 6-phosphate + ATP <=> D-Tagatose 1,6-bisphosphate + ADP (R03236, EC 2.7.1.11). Catalysed by 6-phosphofructokinase 1: LACWKB8_0892.
* D-Tagatose 1,6-bisphosphate <=> Glycerone phosphate + D-Glyceraldehyde 3-phosphate (R01069, EC 4.1.2.40). Catalysed by tagatose 1,6-diphosphate aldolase: LACWKB8_0439.
* D-Tagatose 6-phosphate <=> D-Tagatose 1,6-bisphosphate. CTP + D-Tagatose 6-phosphate <=> CDP + D-Tagatose 1,6-bisphosphate (R03237, EC 2.7.1.11). Catalysed by 6-phosphofructokinase 1: LACWKB8_0892.
* D-Tagatose 6-phosphate <=> D-Tagatose 1,6-bisphosphate. UTP + D-Tagatose 6-phosphate <=> UDP + D-Tagatose 1,6-bisphosphate (R03238, EC 2.7.1.11). Catalysed by 6-phosphofructokinase 1: LACWKB8_0892.
* D-Tagatose 6-phosphate <=> D-Tagatose 1,6-bisphosphate. ITP + D-Tagatose 6-phosphate <=> IDP + D-Tagatose 1,6-bisphosphate (R03239, EC 2.7.1.11). Catalysed by 6-phosphofructokinase 1: LACWKB8_0892.
* Galactitol => Galactitol 1-phosphate. Galactitol + Protein N(pi)-phospho-L-histidine <=> Galactitol 1-phosphate + Protein histidine (R05570, EC 2.7.1.200). Catalysed by galactitol PTS system EIIA component: LACWKB8_0205, LACWKB8_0434, LACWKB8_0783, LACWKB8_1631; galactitol PTS system EIIB component: LACWKB8_0200, LACWKB8_0433, LACWKB8_0784, LACWKB8_1626; galactitol PTS system EIIC component: LACWKB8_0687.
* Lactose => alpha-D-Glucose + D-Galactose. Lactose + H2O <=> alpha-D-Glucose + D-Galactose (R01678, EC 3.2.1.23). Catalysed by beta-galactosidase: LACWKB8_0028.
* alpha-D-Glucose <=> alpha-D-Glucose 6-phosphate. ATP + alpha-D-Glucose <=> ADP + alpha-D-Glucose 6-phosphate (R01786, EC 2.7.1.2). Catalysed by glucokinase: LACWKB8_0031.
* Lactose => Lactose 6'-phosphate. Protein N(pi)-phospho-L-histidine + Lactose <=> Protein histidine + Lactose 6'-phosphate (R04393, EC 2.7.1.207). Catalysed by lactose PTS system EIIA component: LACWKB8_1071.
* D-Galactose 6-phosphate <=> D-Tagatose 6-phosphate (R03240, EC 5.3.1.26). Catalysed by galactose-6-phosphate isomerase: LACWKB8_0427, LACWKB8_0428.
* Galactan => D-Galactose. Galactan + H2O <=> D-Galactose + Galactan (R01105, EC 3.2.1.23). Catalysed by beta-galactosidase: LACWKB8_0028.
* D-Glucose 1-phosphate <=> UDP-glucose. UTP + D-Glucose 1-phosphate <=> Diphosphate + UDP-glucose (R00289, EC 2.7.7.9). Catalysed by UTP--glucose-1-phosphate uridylyltransferase: LACWKB8_0613.
* D-Glucose 1-phosphate <=> alpha-D-Glucose 6-phosphate (R00959, EC 5.4.2.2). Catalysed by phosphoglucomutase: LACWKB8_0667.

[Modules complete in this genome]
* Galactose degradation, Leloir pathway, galactose => alpha-D-glucose-1P (M00632)
* UDP-Gal biosynthesis, Gal => UDP-Gal (M00554)
